N(7)-methylguanine-tRNA biosynthesis in Qipengyuania oceanensis

Class: tRNA modification. Proteins placed by automatic annotation (unreviewed entries).

Member: tRNA (guanine(46)-N(7))-methyltransferase (EC 2.1.1.33). Genes: trmB (GRI48_07610, A0A844YG01)
  guanosine(46) in tRNA + S-adenosyl-L-methionine = N(7)-methylguanosine(46) in tRNA + S-adenosyl-L-homocysteine [RHEA:42708]
